Pyridoxal 5'-phosphate salvage in Salegentibacter agarivorans

Class: Cofactor metabolism. Proteins placed by automatic annotation (unreviewed entries).

Sub-pathway: pyridoxal 5'-phosphate from pyridoxine 5'-phosphate
Step 1 of 1: pyridoxal 5'-phosphate synthase (EC 1.4.3.5). Genes: pdxH (SAMN04488033_1354, A0A1I2PUA6)
  pyridoxine 5'-phosphate + O2 = pyridoxal 5'-phosphate + H2O2 [RHEA:15149]
  pyridoxamine 5'-phosphate + O2 + H2O = pyridoxal 5'-phosphate + H2O2 + NH4(+) [RHEA:15817]
